Pathway: Oxidative phosphorylation - Echinicola marina
KEGG pathway emai00190
Organism: Echinicola marina (Prokaryotes > Bacteria > Bacteroidota > Echinicola)
Derived from the reference map by orthology, which does not show that the pathway is active here.
Class: Metabolism > Energy metabolism

## Reactions
  Succinate + Quinone => Fumarate + Hydroquinone. Quinone + Succinate <=> Hydroquinone + Fumarate (R02164, EC 1.3.5.1). Catalysed by succinate dehydrogenase flavoprotein subunit: KZP23_21040; succinate dehydrogenase iron-sulfur subunit: KZP23_21035; succinate dehydrogenase cytochrome b subunit: KZP23_21045.

## Other genes on the map
  KZP23_06800: NAD(P)/FAD-dependent oxidoreductase [K03885; EC 1.6.5.9]
  cyoE (KZP23_10480): heme o synthase [K02257; EC 2.5.1.141]
  KZP23_10495: cytochrome

## Modules complete in this genome
  Cytochrome c oxidase, prokaryotes (M00155)
